Organism: Glycine max
Source: MapMan bin assignment (PLAZA 5.0)

Genes assigned to this bin (9):
LOC100783365 LOC100787687 LOC100788153 LOC100791193 LOC100793659 LOC100800710 LOC100814204 LOC100817283 LOC100819540

MapMan bin: Protein modification > phosphorylation > TKL protein kinase superfamily > receptor-like protein kinase (RLCK-XV)
Identifier: 18.4.1.44
Parent bin: Protein modification > phosphorylation > TKL protein kinase superfamily
